Organism: Aspergillus luchuensis. Proteins placed by automatic annotation (unreviewed entries).

Other members. Genes: UBA2 (AKAW2_80080A, A0A146F7E6), SIZ1 (AKAW2_60681A, A0A7R7WG82), AKAW2_80223S (A0A7R7X7C9)

Pathway: protein sumoylation (protein modification) in Aspergillus luchuensis.
